Ascorbate and aldarate metabolism - Dietzia psychralcaliphila
KEGG pathway dpc00053
Organism: Dietzia psychralcaliphila (Prokaryotes > Bacteria > Actinomycetota > Dietzia)
The steps and any description are KEGG's general ones. This genome's genes are matched to them by orthology.
Class: Metabolism > Carbohydrate metabolism

Reactions
* UDP-glucose => UDP-glucuronate. UDP-glucose + H2O + 2 NAD+ <=> UDP-glucuronate + 2 NADH + 2 H+ (R00286, EC 1.1.1.22). Catalysed by UDPglucose 6-dehydrogenase: A6048_15190.
* D-Glucuronolactone <=> D-Glucarate. D-Glucuronolactone + NAD+ + 2 H2O <=> D-Glucarate + NADH + H+ (R02957, EC 1.2.1.3). Catalysed by aldehyde dehydrogenase (NAD+): A6048_04870, A6048_12615, A6048_15605.
* 2,5-Dioxopentanoate <=> 2-Oxoglutarate. 2,5-Dioxopentanoate + NADP+ + H2O <=> 2-Oxoglutarate + NADPH + H+ (R00264, EC 1.2.1.3). Catalysed by aldehyde dehydrogenase (NAD+): A6048_04870, A6048_12615, A6048_15605.
